A KEGG organism pathway
Organism: Actinokineospora sp. UTMC 2448 (Prokaryotes > Bacteria > Actinomycetota > Actinokineospora)
Derived from the reference map by orthology, which does not show that the pathway is active here.

Reaction sequence 1:
(1) 5-Phospho-alpha-D-ribose 1-diphosphate <=> 1-(5-Phospho-D-ribosyl)-ATP. 1-(5-Phospho-D-ribosyl)-ATP + Diphosphate <=> ATP + 5-Phospho-alpha-D-ribose 1-diphosphate (R01071, EC 2.4.2.17). Catalysed by ATP phosphoribosyltransferase: hisG (Actkin_02759).
(2) 1-(5-Phospho-D-ribosyl)-ATP => Phosphoribosyl-AMP. 1-(5-Phospho-D-ribosyl)-ATP + H2O <=> Phosphoribosyl-AMP + Diphosphate (R04035, EC 3.6.1.31). Catalysed by phosphoribosyl-ATP pyrophosphohydrolase: hisE (Actkin_02758).
(3) Phosphoribosyl-AMP => 5-(5-Phospho-D-ribosylaminoformimino)-1-(5-phosphoribosyl)-imidazole-4-carboxamide. Phosphoribosyl-AMP + H2O <=> 5-(5-Phospho-D-ribosylaminoformimino)-1-(5-phosphoribosyl)-imidazole-4-carboxamide (R04037, EC 3.5.4.19). Catalysed by phosphoribosyl-AMP cyclohydrolase: Actkin_04628.
(4) 5-(5-Phospho-D-ribosylaminoformimino)-1-(5-phosphoribosyl)-imidazole-4-carboxamide <=> N-(5'-Phospho-D-1'-ribulosylformimino)-5-amino-1-(5''-phospho-D-ribosyl)-4-imidazolecarboxamide (R04640, EC 5.3.1.16). Catalysed by phosphoribosyl isomerase A: priA_2 (Actkin_04636).
(5) N-(5'-Phospho-D-1'-ribulosylformimino)-5-amino-1-(5''-phospho-D-ribosyl)-4-imidazolecarboxamide => D-erythro-1-(Imidazol-4-yl)glycerol 3-phosphate. N-(5'-Phospho-D-1'-ribulosylformimino)-5-amino-1-(5''-phospho-D-ribosyl)-4-imidazolecarboxamide + L-Glutamine <=> D-erythro-1-(Imidazol-4-yl)glycerol 3-phosphate + 1-(5'-Phosphoribosyl)-5-amino-4-imidazolecarboxamide + L-Glutamate (R04558, EC 4.3.2.10). Catalysed by imidazole glycerol-phosphate synthase subunit HisF: hisF (Actkin_04630); imidazole glycerol-phosphate synthase subunit HisH: hisH (Actkin_04637).
(6) D-erythro-1-(Imidazol-4-yl)glycerol 3-phosphate => 3-(Imidazol-4-yl)-2-oxopropyl phosphate. D-erythro-1-(Imidazol-4-yl)glycerol 3-phosphate <=> 3-(Imidazol-4-yl)-2-oxopropyl phosphate + H2O (R03457, EC 4.2.1.19). Catalysed by imidazoleglycerol-phosphate dehydratase: hisB (Actkin_04645).
(7) 3-(Imidazol-4-yl)-2-oxopropyl phosphate <=> L-Histidinol phosphate. L-Histidinol phosphate + 2-Oxoglutarate <=> 3-(Imidazol-4-yl)-2-oxopropyl phosphate + L-Glutamate (R03243, EC 2.6.1.9). Catalysed by histidinol-phosphate aminotransferase: pat (Actkin_00190), cobD (Actkin_00932), hisC (Actkin_04646).
(8) L-Histidinol phosphate => L-Histidinol. L-Histidinol phosphate + H2O <=> L-Histidinol + Orthophosphate (R03013, EC 3.1.3.15). Catalysed by histidinol-phosphatase: hisN_1 (Actkin_05561).
(9) L-Histidinol => L-Histidinal. L-Histidinol + NAD+ <=> L-Histidinal + NADH + H+ (R03012, EC 1.1.1.23). Catalysed by histidinol dehydrogenase: hisD (Actkin_04647).
(10) L-Histidinal => L-Histidine. L-Histidinal + H2O + NAD+ <=> L-Histidine + NADH + H+ (R01163, EC 1.1.1.23). Catalysed by histidinol dehydrogenase: hisD.

Reaction sequence 2 (genes listed for only part of it):
(1) L-Histidine => Urocanate. L-Histidine <=> Urocanate + Ammonia (R01168, EC 4.3.1.3). Catalysed by histidine ammonia-lyase: hutH (Actkin_05446).
(2) Urocanate => 4-Imidazolone-5-propanoate. 4-Imidazolone-5-propanoate <=> Urocanate + H2O (R02914, EC 4.2.1.49). Catalysed by urocanate hydratase: hutU (Actkin_05445).
(3) 4-Imidazolone-5-propanoate => N-Formimino-L-glutamate. 4-Imidazolone-5-propanoate + H2O <=> N-Formimino-L-glutamate (R02288, EC 3.5.2.7). Catalysed by imidazolonepropionase: hutI (Actkin_05442).
(4) N-Formimino-L-glutamate => N-Formyl-L-glutamate. Reaction R02286. No gene is listed for this step.
(5) N-Formyl-L-glutamate => L-Glutamate. Reaction R00525. No gene is listed for this step.

Reaction sequence 3 (genes listed for only part of it):
(1) L-Glutamate + L-Cysteine => gamma-L-Glutamyl-L-cysteine. ATP + L-Glutamate + L-Cysteine <=> ADP + Orthophosphate + gamma-L-Glutamyl-L-cysteine (R00894, EC 6.3.2.2). Catalysed by glutamate---cysteine ligase: gshA (Actkin_04016).
(2) New starting compound: L-Histidine => Hercynine. L-Histidine + 3 S-Adenosyl-L-methionine + H+ <=> Hercynine + 3 S-Adenosyl-L-homocysteine (R01169, EC 2.1.1.44). Catalysed by L-histidine Nalpha-methyltransferase: egtD (Actkin_04014).
(3) gamma-L-Glutamyl-L-cysteine + Hercynine => gamma-L-Glutamyl-S-(hercyn-2-yl)-L-cysteine S-oxide. Hercynine + gamma-L-Glutamyl-L-cysteine + Oxygen <=> gamma-L-Glutamyl-S-(hercyn-2-yl)-L-cysteine S-oxide + H2O (R11013, EC 1.14.99.50). Catalysed by gamma-glutamyl hercynylcysteine S-oxide synthase: egtB (Actkin_04015).
(4) gamma-L-Glutamyl-S-(hercyn-2-yl)-L-cysteine S-oxide => S-(Hercyn-2-yl)-L-cysteine S-oxide. Reaction R11021. No gene is listed for this step.
(5) S-(Hercyn-2-yl)-L-cysteine S-oxide => Ergothioneine. Reaction R11023. No gene is listed for this step.

Further reactions:
Imidazole-4-acetaldehyde => Imidazole-4-acetate. Imidazole-4-acetaldehyde + NAD+ + H2O <=> Imidazole-4-acetate + NADH + H+ (R04065, EC 1.2.1.3). Catalysed by aldehyde dehydrogenase (NAD+): ald_1 (Actkin_01322), betB_1 (Actkin_03782), aldA_2 (Actkin_05688).

Name of this pathway: Histidine metabolism - Actinokineospora sp. UTMC 2448
KEGG pathway actu00340
Class: Metabolism > Amino acid metabolism

Modules complete in this genome:
Histidine biosynthesis, PRPP => histidine (M00026)
